A KEGG organism pathway
Organism: Corynebacterium freiburgense (Prokaryotes > Bacteria > Actinomycetota > Corynebacterium)
Genes are placed on KEGG's reference pathway by orthology. The organism may not use every step.

[Interactions and regulation (reference wiring, genes placed by orthology)]
- Nitrate/Nitrite/Cyanate is linked to the complex of cmpD + cmpB + cmpC (relation type not given).
- Lipopolysaccharide is linked to the complex of tagH + tagG (relation type not given).
- Molybdate is linked to the complex of phnT + modA (relation type not given).
- L-Glutamate is linked to the complex of glnQ3 + glnP + glnM + glnH2 (relation type not given).
- Maltose/Maltodextrin is linked to sugC (relation type not given).
- Betaine/Choline/L-Proline is linked to the complex of opuCA2 + opuBB/opuCD + opuCC (relation type not given).
- Galactose oligosaccharide/Cyclomaltodextrin/Maltodextrin is linked to sugC (relation type not given).
- L-Valine/L-Leucine/L-Isoleucine is linked to lsrA (relation type not given).
- Melibiose/Raffinose/Isomaltotriose is linked to sugC (relation type not given).
- Mannitol/D-Sorbitol is linked to sugC (relation type not given).
- D-Methionine is linked to the complex of metN2 + metP + metQ (relation type not given).
- Sucrose/Maltose/alpha,alpha-Trehalose is linked to sugC (relation type not given).
- Oligopeptide is linked to the complex of gsiA1 + oppC + dppB + oppA (relation type not given).
- alpha,alpha-Trehalose/Maltose is linked to the complex of sugB + sugA + CFREI_02970 [thuE] (relation type not given).
- Cellobiose is linked to sugC (relation type not given).
- alpha-1,5-L-Arabinobiose/alpha-1,5-L-Arabinotriose/alpha-1,5-L-Arabinotetraose is linked to sugC (relation type not given).
- Chitobiose is linked to sugC (relation type not given).
- D-Glucose/D-Mannose is linked to sugC (relation type not given).
- Zinc cation/Manganese/Fe2+ is linked to the complex of znuC1 + mntB2 + mntB1 + troA1 (relation type not given).
- AI-2/D-Ribose/D-Xylose is linked to the complex of mglA2 + rbsC2 + rbsB (relation type not given).
- Cobalt ion is linked to the complex of cbiQ + cbiM + cbiO2 + cbiN (relation type not given).
- Nickel is linked to the complex of cbiQ + cbiM + cbiO2 (relation type not given).
- Biotin is linked to the complex of ecfT2 + bioM + bioY (relation type not given).
- Biotin is linked to the complex of ecfT1/CFREI_04115 [ecfT] + bioY (relation type not given).

[Genes]
- cmpC (CFREI_09655): Bicarbonate transport ATP-binding protein CmpC [K15576]
- cmpB (CFREI_09660): Bicarbonate transport system permease protein CmpB [K15577]
- cmpD (CFREI_09665): Bicarbonate transport ATP-binding protein CmpD [K15578; EC 7.3.2.4]
- modA (CFREI_05270): Molybdate-binding periplasmic protein precursor [K02020]
- phnT (CFREI_05265): Putative 2-aminoethylphosphonate import ATP-binding protein PhnT [K02017, K02018; EC 7.3.2.5]
- opuCC (CFREI_12790): Carnitine transport binding protein OpuCC precursor [K05845]
- opuBB (CFREI_12795): Choline transport system permease protein OpuBB [K05846]
- opuCD (CFREI_12800): Carnitine transport permease protein OpuCD [K05846]
- opuCA2 (CFREI_12805): Glycine betaine/carnitine/choline transport ATP-binding protein OpuCA [K05847; EC 7.6.2.9]
- sugC (CFREI_12725): Trehalose import ATP-binding protein SugC [K10112; EC 7.5.2.-]
- CFREI_02970: putative ABC transporter-binding protein precursor [K10236]
- sugA (CFREI_02965): Trehalose transport system permease protein SugA [K10237]
- sugB (CFREI_02960): Trehalose transport system permease protein SugB [K10238]
- rbsB (CFREI_09210): D-ribose-binding periplasmic protein precursor [K10439]
- rbsC2 (CFREI_09215): Ribose transport system permease protein RbsC [K10440]
- mglA2 (CFREI_09220): Galactose/methyl galactoside import ATP-binding protein MglA [K10441; EC 7.5.2.7]
- rbsD (CFREI_09200): D-ribose pyranase [K06726; EC 5.4.99.62]
- glnH2 (CFREI_08150): ABC transporter glutamine-binding protein GlnH precursor [K10005]
- glnM (CFREI_08155): putative glutamine ABC transporter permease protein GlnM [K10006]
- glnP (CFREI_08160): putative glutamine ABC transporter permease protein GlnP [K10007]
- glnQ3 (CFREI_08145): Glutamine transport ATP-binding protein GlnQ [K10008; EC 7.4.2.1]
- lsrA (CFREI_01090): Autoinducer 2 import ATP-binding protein LsrA [K01996]
- metQ (CFREI_02335): D-methionine-binding lipoprotein MetQ precursor [K02073]
- metP (CFREI_02325): Methionine import system permease protein MetP [K02072]
- metN2 (CFREI_02330): Methionine import ATP-binding protein MetN 2 [K02071]
- oppA (CFREI_04780): Oligopeptide-binding protein OppA precursor [K15580]
- dppB (CFREI_04785): Dipeptide transport system permease protein DppB [K15581]
- oppC (CFREI_04790): Oligopeptide transport system permease protein OppC [K15582]
- gsiA1 (CFREI_04795): Glutathione import ATP-binding protein GsiA [K10823, K15583]
- troA1 (CFREI_00400): Periplasmic zinc-binding protein TroA precursor [K11707]
- mntB1 (CFREI_00410): Manganese transport system membrane protein MntB [K11708]
- mntB2 (CFREI_00415): Manganese transport system membrane protein MntB [K11709]
- znuC1 (CFREI_00405): High-affinity zinc uptake system ATP-binding protein ZnuC [K11710; EC 7.2.2.5]
- cbiN (CFREI_10460): Cobalt transport protein CbiN [K02009]
- cbiM (CFREI_10465): Cobalt transport protein CbiM [K02007]
- cbiQ (CFREI_10455): Cobalt transport protein CbiQ [K02008]
- cbiO2 (CFREI_10450): Cobalt import ATP-binding protein CbiO [K02006]
- bioY (CFREI_08180): Biotin transporter BioY [K03523]
- ecfT2 (CFREI_08190): Energy-coupling factor transporter transmembrane protein EcfT [K16783]
- bioM (CFREI_08185): Biotin transport ATP-binding protein BioM [K16784; EC 7.6.2.-]
- CFREI_04115: Cobalt transport protein [K16785]
- ecfT1 (CFREI_04760): Energy-coupling factor transporter transmembrane protein EcfT [K16785]
- tagG (CFREI_00430): Teichoic acid translocation permease protein TagG [K09690]
- tagH (CFREI_00425): Teichoic acids export ATP-binding protein TagH [K09691; EC 7.5.2.14]
- CFREI_05985: ABC-2 family transporter protein [K20460]
- CFREI_05990: ABC-2 family transporter protein [K20461]
- drrA3 (CFREI_05980): Daunorubicin/doxorubicin resistance ATP-binding protein DrrA [K20459]
- CFREI_02855: ABC-2 family transporter protein [K20491]
- drrA2 (CFREI_02850): Daunorubicin/doxorubicin resistance ATP-binding protein DrrA [K20490]
- artM (CFREI_06080): Arginine transport ATP-binding protein ArtM [K20490]
- ftsX (CFREI_03440): Cell division protein FtsX [K09811]
- ftsE1 (CFREI_03435): Cell division ATP-binding protein FtsE [K09812]
- irtA1 (CFREI_04105): Iron import ATP-binding/permease protein IrtA [K14698; EC 7.-.-.-]
- irtA2 (CFREI_04715): Iron import ATP-binding/permease protein IrtA [K14698; EC 7.-.-.-]
- irtA3 (CFREI_07190): Iron import ATP-binding/permease protein IrtA [K14698; EC 7.-.-.-]
- irtB2 (CFREI_04100): Iron import ATP-binding/permease protein IrtB [K14699; EC 7.-.-.-]
- msbA2 (CFREI_04710): Lipid A export ATP-binding/permease protein MsbA [K14699; EC 7.-.-.-]
- irtB3 (CFREI_07185): Iron import ATP-binding/permease protein IrtB [K14699; EC 7.-.-.-]
- yjjK (CFREI_12880): putative ABC transporter ATP-binding protein YjjK [K18230]

Name of this pathway: ABC transporters - Corynebacterium freiburgense
KEGG pathway cfg02010
Class: Environmental Information Processing > Membrane transport

The ATP-binding cassette (ABC) transporters form one of the largest known protein families, and are widespread in bacteria, archaea, and eukaryotes. They couple ATP hydrolysis to active transport of a wide variety of substrates such as ions, sugars, lipids, sterols, peptides, proteins, and drugs. The structure of a prokaryotic ABC transporter usually consists of three components; typically two integral membrane proteins each having six transmembrane segments, two peripheral proteins that bind and hydrolyze ATP, and a periplasmic (or lipoprotein) substrate-binding protein. Many of the genes for the three components form operons as in fact observed in many bacterial and archaeal genomes. On the other hand, in a typical eukaryotic ABC transporter, the membrane spanning protein and the ATP-binding protein are fused, forming a multi-domain protein with the membrane-spanning domain (MSD) and the nucleotide-binding domain (NBD).
